1,6-anhydro-N-acetylmuramate degradation in Egibacter rhizosphaerae

Class: Amino-sugar metabolism. Proteins placed by automatic annotation (unreviewed entries).

Member: anhydro-N-acetylmuramic acid kinase (EC 2.7.1.170). Genes: anmK (ER308_06060, A0A411YDC1)
  1,6-anhydro-N-acetyl-beta-muramate + ATP + H2O = N-acetyl-D-muramate 6-phosphate + ADP + H(+) [RHEA:24952]
